Organism: Danio rerio

Inferred computationally, by protein orthology, from the curated human pathway; names of forms and residue numbers follow that pathway's proteins.

Steps, following the curated links (steps without a link are placed after those that make their inputs):

Step 1: MTRF1L (MTRF1a) or ICT1 binds stop codon in 55S ribosome:mRNA:peptidyl-tRNA
Inputs: 55S ribosome:mRNA (UAA,UAG stop codon):peptidyl-tRNA at P-site [mitochondrial inner membrane] + GTP [mitochondrial matrix] + MTRF1L, ICT1 [mitochondrial matrix]
Outputs: 55S ribosome:mRNA (UAA,UAG stop codon):peptidyl-tRNA:MTRF1L:GTP [mitochondrial inner membrane]
Where:
  55S ribosome:mRNA (UAA,UAG stop codon):peptidyl-tRNA at P-site = complex of peptidyl-tRNA with elongated peptide, 55S ribosome, Ghost homologue of Polyadenylated mitochondrial mRNA (UAA,UAG stop codon)
  55S ribosome = complex of 39S ribosomal subunit, 28S ribosomal subunit
  39S ribosomal subunit = complex of MRPL2, MRPL10, MRPL48, MRPL53, Ghost homologue of GADD45GIP1, MRPL54, Ghost homologue of MRPL1, MRPL3, MRPL9, MRPL57, MRPL13, MRPL45, MRPL40, MRPL18, MRPL11, MRPL16, MRPL41, MRPL27, Ghost homologue of Mitochondrial 16S rRNA, MRPL33, MRPL20, MRPL36, MRPL46, MRPL24, MRPL12, MRPL30, mrpl58, Ghost homologue of MT-TV, MRPL14, MRPL35, MRPL47, MRPL17, MRPL32(1-188), MRPL42, 2 OXA1L, MRPL15, MRPL28, MRPL43, MRPL39, Ghost homologue of MRPL38, MRPL49, MRPL44, MRPL23, MRPL55, MRPL52, MRPL22, MRPL19, Ghost homologue of MRPL50, MRPL37, MRPL4, MRPL21, MRPL51, MRPL34
  28S ribosomal subunit = complex of MRPS31, PTCD3, MRPS17, MRPS10, aurkaip1, Ghost homologue of Mitochondrial 12S rRNA, MRPS7, MRPS22, MRPS28, kgd4, MRPS5, CHCHD1, DAP3, MRPS6, MRPS12, MRPS33, MRPS24, MRPS27, MRPS34, MRPS15, MRPS21, MRPS30, MRPS16, MRPS26, MRPS18A,B,C, MRPS2, ERAL1, MRPS11, MRPS9, MRPS14, MRPS23, MRPS25, MRPS35
  MRPS18A,B,C = any of mrps18a, mrps18b, mrps18c
  MTRF1L, ICT1 = any of MTRF1L, mrpl58
  55S ribosome:mRNA (UAA,UAG stop codon):peptidyl-tRNA:MTRF1L:GTP = complex of peptidyl-tRNA with elongated peptide, 55S ribosome, GTP, MTRF1L, ICT1, Ghost homologue of Polyadenylated mitochondrial mRNA (UAA,UAG stop codon)
Evidence (PubMed): 17803939, 25233460, 18429816
Next: step 2

Step 2: 55S ribosome:MTRF1L hydrolyzes peptidyl-tRNA bond and GTP is hydrolyzed
Inputs: 55S ribosome:mRNA (UAA,UAG stop codon):peptidyl-tRNA:MTRF1L:GTP [mitochondrial inner membrane]
Outputs: Pi [mitochondrial matrix] + 55S ribosome:mRNA (UAA,UAG stop codon):tRNA [mitochondrial inner membrane] + GDP [mitochondrial matrix] + Mitochondrial genome-encoded proteins terminated by UAA,UAG codons [mitochondrial inner membrane] + MTRF1L, ICT1 [mitochondrial matrix]
Where:
  55S ribosome:mRNA (UAA,UAG stop codon):tRNA = complex of Ghost homologue of tRNA, 55S ribosome, Ghost homologue of Polyadenylated mitochondrial mRNA (UAA,UAG stop codon)
  Mitochondrial genome-encoded proteins terminated by UAA,UAG codons = any of mt-atp6 (ATP6), MT-CO3 (COX3), MT-CYB (CYTB), mt-nd1, mt-nd2, mt-nd3, mt-nd4, mt-nd4l (ND4L), mt-nd5, nascent MT-CO2 (COX2)
Evidence (PubMed): 20186120, 17803939, 25233460, 22172991, 18429816
Next: step 3

Step 3: MRRF binds 55S ribosome:mRNA:tRNA
Inputs: 55S ribosome:mRNA:tRNA [mitochondrial inner membrane] + MRRF [mitochondrial matrix]
Outputs: 55S ribosome:mRNA:tRNA:MRRF [mitochondrial inner membrane]
Where:
  55S ribosome:mRNA:tRNA = complex of Ghost homologue of tRNA, 55S ribosome, Ghost homologue of Polyadenylated mitochondrial mRNA
  55S ribosome:mRNA:tRNA:MRRF = complex of Ghost homologue of tRNA, MRRF, 55S ribosome, Ghost homologue of Polyadenylated mitochondrial mRNA
Evidence (PubMed): 18782833

Step 4: Hydrolysis of GTP and dissociation of 28S and 39S subunits
Inputs: 55S ribosome:MRRF:GFM2:GTP [mitochondrial inner membrane]
Outputs: Pi [mitochondrial matrix] + GFM2:GDP [mitochondrial matrix] + MRRF [mitochondrial matrix] + 39S ribosomal subunit [mitochondrial inner membrane] + 28S ribosomal subunit [mitochondrial inner membrane]
Catalysed by: 55S ribosome:MRRF:GFM2:GTP [mitochondrial inner membrane], GTPase activity (active unit: GFM2) (EC 3.6.5.-)
Where:
  55S ribosome:MRRF:GFM2:GTP = complex of GFM2:GTP, MRRF, 55S ribosome
  GFM2:GTP = complex of GFM2, GTP
  GFM2:GDP = complex of GFM2, GDP
Evidence (PubMed): 19716793

Members (94): ATP6, COX2, COX3, CYTB, ND1, ND2, ND3, ND4, ND4L, ND5, aurkaip1, chchd1, dap3, eral1, gfm2, kgd4, mrpl10, mrpl11, mrpl12, mrpl13, mrpl14, mrpl15, mrpl16, mrpl17, mrpl18, mrpl19, mrpl2, mrpl20, mrpl21, mrpl22, mrpl23, mrpl24, mrpl27, mrpl28, mrpl3, mrpl30, mrpl32, mrpl33, mrpl34, mrpl35, mrpl36, mrpl37, mrpl39, mrpl4, mrpl40, mrpl41, mrpl42, mrpl43, mrpl44, mrpl45, mrpl46, mrpl47, mrpl48, mrpl49, mrpl51, mrpl52, mrpl53, mrpl54, mrpl55, mrpl57, mrpl58, mrpl9, mrps10, mrps11, mrps12, mrps14, mrps15, mrps16, mrps17, mrps18a, mrps18b, mrps18c, mrps2, mrps21, mrps22, mrps23, mrps24, mrps25, mrps26, mrps27, mrps28, mrps30, mrps31, mrps33, mrps34, mrps35, mrps5, mrps6, mrps7, mrps9, mrrf, mtrf1l, oxa1l, ptcd3

Name of the pathway: Mitochondrial translation termination
Reactome R-DRE-5419276; GO: mitochondrial translational termination (GO:0070126)

Part of: Mitochondrial translation

Evidence (PubMed): 17803939, 21118119, 22172991, 21873426